Two-component system - Streptomyces chengbuensis
KEGG pathway sche02020
Organism: Streptomyces chengbuensis (Prokaryotes > Bacteria > Actinomycetota > Streptomyces)
Projected from a reference pathway through KEGG orthologs, so not all of it need apply to this organism.
Class: Environmental Information Processing > Signal transduction

Interactions and regulation (reference wiring, genes placed by orthology):
  Orthophosphate is linked to QRN89_16100 [senX3] (relation type not given).
  QRN89_16100 [senX3] activates QRN89_16095 [regX3] by phosphorylation.
  QRN89_16095 [regX3] induces expression of pstS/QRN89_18525 [pstS] and QRN89_16100 [senX3].
  Potassium cation activates QRN89_26225 [kdpD]/QRN89_34415 [kdpD].
  QRN89_26225 [kdpD]/QRN89_34415 [kdpD] activates QRN89_26230 [kdpE] by phosphorylation.
  QRN89_26230 [kdpE] induces expression of kdpA, kdpB and kdpC.
  QRN89_14905 [desK]/QRN89_16840 [desK] activates QRN89_14770 [desR]/QRN89_16845 [desR]/QRN89_19360 [desR] by phosphorylation.
  QRN89_16390 [mprB]/QRN89_24105 [mprB] activates QRN89_16385 [mprA]/QRN89_24110 [mprA] by phosphorylation.
  QRN89_16385 [mprA]/QRN89_24110 [mprA] induces expression of QRN89_16380 [pepD]/QRN89_17215 [pepD]/QRN89_22650 [pepD].
  CO is linked to QRN89_01080 [devS] group (QRN89_01080 [devS], QRN89_02550 [devS], QRN89_17390 [devS], QRN89_26315 [devS]) (relation type not given).
  QRN89_01080 [devS] group activates QRN89_01085 [devR] group (QRN89_01085 [devR], QRN89_02540 [devR], QRN89_18040 [devR], QRN89_26330 [devR]) by phosphorylation.
  Nitric oxide is linked to QRN89_01080 [devS] group (relation type not given).
  mtrB/QRN89_21685 [mtrB]/QRN89_30110 [mtrB] activates mtrA by phosphorylation.
  mtrA induces expression of dnaA.
  QRN89_25085 [glnD] activates QRN89_25080 [glnB].

Genes:
  QRN89_08560: alkaline phosphatase
  family: protein [K01113; EC 3.1.3.1]
  [EC:3.1.3.1]
  QRN89_09625: alkaline phosphatase
  QRN89_23240: alkaline phosphatase
  QRN89_16100: ATP-binding protein [K07768; EC 2.7.13.3]
  QRN89_16095: response regulator transcription factor [K07776]
  pstS (QRN89_16445): (GenBank) phosphate ABC transporter substrate-binding protein PstS [K02040]
  pstS (QRN89_18505): (GenBank) phosphate ABC transporter substrate-binding protein PstS [K02040]
  QRN89_18525: PstS family phosphate ABC transporter substrate-binding protein [K02040]
  whiG (QRN89_25185): (GenBank) RNA polymerase sigma factor WhiG [K02405]
  QRN89_26225: sensor histidine kinase KdpD [K07646; EC 2.7.13.3]
  QRN89_34415: sensor histidine kinase KdpD [K07646; EC 2.7.13.3]
  QRN89_26230: response regulator [K07667]
  kdpA (QRN89_34455): (GenBank) potassium-transporting ATPase subunit KdpA [K01546]
  kdpB (QRN89_34430): (GenBank) potassium-transporting ATPase subunit KdpB [K01547; EC 7.2.2.6]
  kdpB (QRN89_34460): (GenBank) potassium-transporting ATPase subunit KdpB [K01547; EC 7.2.2.6]
  kdpC (QRN89_34465): (GenBank) potassium-transporting ATPase subunit KdpC [K01548]
  QRN89_06810: tripartite tricarboxylate transporter permease [K07793]
  QRN89_06815: tripartite tricarboxylate transporter TctB family protein [K07794]
  QRN89_06820: tripartite tricarboxylate transporter substrate binding protein [K07795]
  QRN89_07800: COX15/CtaA family protein [K02259; EC 1.17.99.9]
  QRN89_16390: HAMP domain-containing sensor histidine kinase [K07653; EC 2.7.13.3]
  QRN89_24105: HAMP domain-containing sensor histidine kinase [K07653; EC 2.7.13.3]
  QRN89_16385: response regulator transcription factor [K07669]
  QRN89_24110: response regulator transcription factor [K07669]
  QRN89_16380: trypsin-like peptidase domain-containing protein [K08372; EC 3.4.21.-]
  QRN89_17215: trypsin-like peptidase domain-containing protein [K08372; EC 3.4.21.-]
  QRN89_22650: trypsin-like peptidase domain-containing protein [K08372; EC 3.4.21.-]
  mtrB (QRN89_13555): (GenBank) MtrAB system histidine kinase MtrB [K07654; EC 2.7.13.3]
  QRN89_21685: HAMP domain-containing sensor histidine kinase [K07654; EC 2.7.13.3]
  QRN89_30110: HAMP domain-containing sensor histidine kinase [K07654; EC 2.7.13.3]
  mtrA (QRN89_13560): (GenBank) two-component system response regulator MtrA [K07670]
  dnaA (QRN89_17685): (GenBank) chromosomal replication initiator protein DnaA [K02313]
  QRN89_05025: M15 family metallopeptidase [K08641; EC 3.4.13.22]
  QRN89_01940: endonuclease/exonuclease/phosphatase family protein [K18353]
  QRN89_09500: endonuclease/exonuclease/phosphatase family protein [K18353]
  QRN89_16920: lantibiotic dehydratase [K20483; EC 3.13.2.4]
  QRN89_16925: lanthionine synthetase LanC family protein [K20484; EC 3.13.2.4]
  QRN89_08390: CoA ester lyase [K01644; EC 4.1.3.34]
  QRN89_28725: CoA ester lyase [K01644; EC 4.1.3.34]
  QRN89_13290: NAD-dependent malic enzyme [K00027; EC 1.1.1.38]
  QRN89_23230: NADP-dependent malic enzyme [K00027; EC 1.1.1.38]
  QRN89_07280: response regulator transcription factor [K07684]
  QRN89_32365: sensor histidine kinase [K07675; EC 2.7.13.3]
  QRN89_32870: HAMP domain-containing sensor histidine kinase [K07675; EC 2.7.13.3]
  QRN89_14905: histidine kinase [K07778; EC 2.7.13.3]
  QRN89_16840: sensor histidine kinase [K07778; EC 2.7.13.3]
  QRN89_14770: response regulator transcription factor [K07693]
  QRN89_16845: response regulator transcription factor [K07693]
  QRN89_19360: response regulator transcription factor [K07693]
  QRN89_01080: GAF domain-containing sensor histidine kinase [K07682; EC 2.7.13.3]
  QRN89_02550: GAF domain-containing protein [K07682; EC 2.7.13.3]
  QRN89_17390: GAF domain-containing protein [K07682; EC 2.7.13.3]
  QRN89_26315: GAF domain-containing sensor histidine kinase [K07682; EC 2.7.13.3]
  QRN89_01085: response regulator transcription factor [K07695]
  QRN89_02540: response regulator transcription factor [K07695]
  QRN89_18040: response regulator transcription factor [K07695]
  QRN89_26330: response regulator transcription factor [K07695]
  QRN89_22155: hypothetical protein [K02651]
  QRN89_29255: hypothetical protein [K02651]
  cpaB (QRN89_22110): (GenBank) Flp pilus assembly protein CpaB [K02279]
  QRN89_22115: AAA family ATPase [K02282]
  QRN89_19155: TadA family conjugal transfer-associated ATPase [K02283; EC 7.4.2.8]
  QRN89_22130: CpaF family protein [K02283; EC 7.4.2.8]
  QRN89_29240: ATPase, T2SS/T4P/T4SS family [K02283; EC 7.4.2.8]
  QRN89_19160: type II secretion system F family protein [K12510]
  QRN89_22135: type II secretion system F family protein [K12510]
  QRN89_29245: type II secretion system F family protein [K12510]
  QRN89_19165: type II secretion system F family protein [K12511]
  QRN89_22140: DUF5936 domain-containing protein [K12511]
  QRN89_29250: type II secretion system F family protein [K12511]
  QRN89_25085: [protein-PII] uridylyltransferase [K00990; EC 2.7.7.59]
  QRN89_25080: P-II family nitrogen regulator [K04751]
  QRN89_05380: glutamine synthetase family protein [K01915; EC 6.3.1.2]
  QRN89_06175: glutamine synthetase family protein [K01915; EC 6.3.1.2]
  glnA (QRN89_09230): (GenBank) type I glutamate--ammonia ligase [K01915; EC 6.3.1.2]
  glnII (QRN89_09300): (GenBank) glutamine synthetase [K01915; EC 6.3.1.2]
  QRN89_09445: glutamine synthetase family protein [K01915; EC 6.3.1.2]
  QRN89_02260: thiolase domain-containing protein [K00626; EC 2.3.1.9]
  QRN89_13985: acetyl-CoA C-acetyltransferase [K00626; EC 2.3.1.9]
  QRN89_24035: acetyl-CoA C-acetyltransferase [K00626; EC 2.3.1.9]
  QRN89_30965: acetyl-CoA C-acetyltransferase [K00626; EC 2.3.1.9]
  QRN89_24235: cation:dicarboxylase symporter family transporter [K11103]
  QRN89_03055: hydrogenase expression protein HypE [K06282; EC 1.12.99.6]
  QRN89_03050: nickel-dependent hydrogenase large subunit [K06281; EC 1.12.99.6]
  QRN89_19085: Crp/Fnr family transcriptional regulator [K10914]
  QRN89_20225: glutaminase [K01425; EC 3.5.1.2]
  QRN89_17405: cytochrome ubiquinol oxidase subunit I [K00425; EC 7.1.1.7]
  QRN89_28430: cytochrome ubiquinol oxidase subunit I [K00425; EC 7.1.1.7]
  cydB (QRN89_17400): (GenBank) cytochrome d ubiquinol oxidase subunit II [K00426; EC 7.1.1.7]
  QRN89_28435: cytochrome d ubiquinol oxidase subunit II [K00426; EC 7.1.1.7]
  QRN89_17465: low molecular weight protein-tyrosine-phosphatase [K25307; EC 3.1.3.48]
  QRN89_23870: protein-tyrosine-phosphatase [K25307; EC 3.1.3.48]
  QRN89_28265: low molecular weight phosphatase family protein [K25307; EC 3.1.3.48]
  wecB (QRN89_11635): (GenBank) UDP-N-acetylglucosamine 2-epimerase (non-hydrolyzing) [K01791; EC 5.1.3.14]
  QRN89_05315: glycoside hydrolase family 6 protein [K01179; EC 3.2.1.4]
  QRN89_12795: glycoside hydrolase family 6 protein [K01179; EC 3.2.1.4]
  QRN89_33085: glycoside hydrolase family 5 protein [K01179; EC 3.2.1.4]
